N-acetylneuraminate degradation in Streptococcus periodonticum

Class: Amino-sugar metabolism. Proteins placed by automatic annotation (unreviewed entries).

Sub-pathway: D-fructose 6-phosphate from N-acetylneuraminate
Step 3 of 5: N-acylglucosamine-6-phosphate 2-epimerase (EC 5.1.3.9). Genes: nanE (EHW89_00430, A0A3S9MPD3)
  an N-acyl-D-glucosamine 6-phosphate = an N-acyl-D-mannosamine 6-phosphate [RHEA:23932]
Step 5 of 5: glucosamine-6-phosphate deaminase (EC 3.5.99.6). Genes: nagB (EHW89_02680, A0A3Q9F263)
  alpha-D-glucosamine 6-phosphate + H2O = beta-D-fructose 6-phosphate + NH4(+) [RHEA:12172]
